L-isoleucine biosynthesis in Cohaesibacter celericrescens

Class: Amino-acid biosynthesis. Proteins placed by automatic annotation (unreviewed entries).

Sub-pathway: 2-oxobutanoate from pyruvate
Step 1 of 3: (R)-citramalate synthase (EC 2.3.3.21). Genes: C0081_08515 (A0A2N5XSA6)
  pyruvate + acetyl-CoA + H2O = (3R)-citramalate + CoA + H(+) [RHEA:19045]

Sub-pathway: L-isoleucine from 2-oxobutanoate
Step 1 of 4: acetolactate synthase (EC 2.2.1.6). Genes: C0081_01205 (A0A2N5XLR7), C0081_01210 (A0A2N5XLW0)
  2 pyruvate + H(+) = (2S)-2-acetolactate + CO2 [RHEA:25249]
Step 2 of 4: ketol-acid reductoisomerase (NADP(+)) (EC 1.1.1.86); ketol-acid reductoisomerase [NAD(P)(+)] (EC 1.1.1.383). Genes: ilvC (C0081_01190, A0A2N5XWS8)
  (2R)-2,3-dihydroxy-3-methylbutanoate + NADP(+) = (2S)-2-acetolactate + NADPH + H(+) [RHEA:22068]
  (2R,3R)-2,3-dihydroxy-3-methylpentanoate + NADP(+) = (S)-2-ethyl-2-hydroxy-3-oxobutanoate + NADPH + H(+) [RHEA:13493]
Step 3 of 4: dihydroxy-acid dehydratase (EC 4.2.1.9). Genes: ilvD (C0081_18215, A0A2N5XM41)
  (2R)-2,3-dihydroxy-3-methylbutanoate = 3-methyl-2-oxobutanoate + H2O [RHEA:24809]
  (2R,3R)-2,3-dihydroxy-3-methylpentanoate = (S)-3-methyl-2-oxopentanoate + H2O [RHEA:27694]
Step 4 of 4: branched-chain-amino-acid transaminase (EC 2.6.1.42). Genes: ilvE (C0081_02650, A0A2N5XXH0)
  L-isoleucine + 2-oxoglutarate = (S)-3-methyl-2-oxopentanoate + L-glutamate [RHEA:24801]
  L-valine + 2-oxoglutarate = 3-methyl-2-oxobutanoate + L-glutamate [RHEA:24813]
  L-leucine + 2-oxoglutarate = 4-methyl-2-oxopentanoate + L-glutamate [RHEA:18321]
